MapMan bin: Chromatin organisation > DNA methylation > RNA-directed DNA methylation (RdDM) pathway > DNA methylation accessory complex (DDR) > component DMS3
Species: Acer truncatum
Database: MapMan bin assignment (PLAZA 5.0)
Identifier: 12.5.1.14.2
Parent bin: Chromatin organisation > DNA methylation > RNA-directed DNA methylation (RdDM) pathway > DNA methylation accessory complex (DDR)

Genes assigned to this bin (1):
- Atru.chr12.2212
